Chorismate biosynthesis in Enterococcus florum

Class: Metabolic intermediate biosynthesis. Proteins placed by automatic annotation (unreviewed entries).

Sub-pathway: chorismate from D-erythrose 4-phosphate and phosphoenolpyruvate
Step 3 of 7: 3-dehydroquinate dehydratase (EC 4.2.1.10). Genes: aroD_1 (NRIC_15730, A0A4P5PDN2), aroQ (NRIC_34890, A0A4P5PH01), aroD_2 (NRIC_36300, A0A4V0WQ11)
  3-dehydroquinate = 3-dehydroshikimate + H2O [RHEA:21096]
Step 4 of 7: shikimate dehydrogenase (NADP(+)) (EC 1.1.1.25); quinate/shikimate dehydrogenase [NAD(P)(+)] (EC 1.1.1.282); quinate/shikimate dehydrogenase (NAD(+)) (EC 1.1.1.24). Genes: aroE2 (NRIC_14070, A0A4P5P7P6)
  shikimate + NADP(+) = 3-dehydroshikimate + NADPH + H(+) [RHEA:17737]
  shikimate + NAD(+) = 3-dehydroshikimate + NADH + H(+) [RHEA:17741]
  L-quinate + NAD(+) = 3-dehydroquinate + NADH + H(+) [RHEA:22364]
Step 4 of 7: shikimate dehydrogenase (NADP(+)) (EC 1.1.1.25); quinate/shikimate dehydrogenase [NAD(P)(+)] (EC 1.1.1.282); quinate/shikimate dehydrogenase (NAD(+)) (EC 1.1.1.24). Genes: aroE (NRIC_02770, A0A4P5P4N3)
  shikimate + NADP(+) = 3-dehydroshikimate + NADPH + H(+) [RHEA:17737]
  L-quinate + NAD(+) = 3-dehydroquinate + NADH + H(+) [RHEA:22364]
  shikimate + NAD(+) = 3-dehydroshikimate + NADH + H(+) [RHEA:17741]
Step 5 of 7: shikimate kinase (EC 2.7.1.71). Genes: aroK_1 (NRIC_16010, A0A4P5P7C9), aroK_2 (NRIC_34260, A0A4P5PBH1)
  shikimate + ATP = 3-phosphoshikimate + ADP + H(+) [RHEA:13121]
Step 6 of 7: 3-phosphoshikimate 1-carboxyvinyltransferase (EC 2.5.1.19). Genes: aroA (NRIC_16000, A0A4V0WPF8)
  3-phosphoshikimate + phosphoenolpyruvate = 5-O-(1-carboxyvinyl)-3-phosphoshikimate + phosphate [RHEA:21256]
Step 7 of 7: chorismate synthase (EC 4.2.3.5). Genes: aroC (NRIC_15980, A0A4P5P6Z2)
  5-O-(1-carboxyvinyl)-3-phosphoshikimate = chorismate + phosphate [RHEA:21020]
